Organism: Acanthisitta chloris. Proteins placed by automatic annotation (unreviewed entries).

Sub-pathway: phosphatidylcholine from phosphocholine
Step 1 of 2: choline-phosphate cytidylyltransferase (EC 2.7.7.15). Genes: N310_13962 (A0A091NAC7), N310_08727 (A0A091NW49)
  phosphocholine + CTP + H(+) = CDP-choline + diphosphate [RHEA:18997]

Not placed at a step:
Member. Genes: N310_07314 (A0A091MP79)
  1,2-di-(9Z,12Z,15Z-octadecatrienoyl)-sn-glycero-3-phosphoethanolamine + S-adenosyl-L-methionine = 1,2-di-(9Z,12Z,15Z-octadecatrienoyl)-sn-glycero-3-phospho-N-methylethanolamine + S-adenosyl-L-homocysteine + H(+) [RHEA:70751]
  1-hexadecanoyl-2-(4Z,7Z,10Z,13Z,16Z,19Z-docosahexaenoyl)-sn-glycero-3-phospho-N,N-dimethylethanolamine + S-adenosyl-L-methionine = 1-hexadecanoyl-2-(4Z,7Z,10Z,13Z,16Z,19Z-docosahexaenoyl)-sn-glycero-3-phosphocholine + S-adenosyl-L-homocysteine + H(+) [RHEA:70771]
  1,2-di-(9Z,12Z-octadecadienoyl)-sn-glycero-3-phospho-N,N-dimethylethanolamine + S-adenosyl-L-methionine = 1,2-di-(9Z,12Z-octadecadienoyl)-sn-glycero-3-phosphocholine + S-adenosyl-L-homocysteine + H(+) [RHEA:70747]
  1,2-di-(9Z-octadecenoyl)-sn-glycero-3-phospho-N,N-dimethylethanolamine + S-adenosyl-L-methionine = 1,2-di-(9Z-octadecenoyl)-sn-glycero-3-phosphocholine + S-adenosyl-L-homocysteine + H(+) [RHEA:70623]
  1,2-di-(9Z,12Z,15Z-octadecatrienoyl)-sn-glycero-3-phospho-N-methylethanolamine + S-adenosyl-L-methionine = 1,2-di-(9Z,12Z,15Z-octadecatrienoyl)-sn-glycero-3-phospho-N,N-dimethylethanolamine + S-adenosyl-L-homocysteine + H(+) [RHEA:70755]
  1,2-di-(9Z-octadecenoyl)-sn-glycero-3-phospho-N-methylethanolamine + S-adenosyl-L-methionine = 1,2-di-(9Z-octadecenoyl)-sn-glycero-3-phospho-N,N-dimethylethanolamine + S-adenosyl-L-homocysteine + H(+) [RHEA:46112]
  1,2-di-(9Z,12Z,15Z-octadecatrienoyl)-sn-glycero-3-phospho-N,N-dimethylethanolamine + S-adenosyl-L-methionine = 1,2-di-(9Z,12Z,15Z-octadecatrienoyl)-sn-glycero-3-phosphocholine + S-adenosyl-L-homocysteine + H(+) [RHEA:70759]
  1,2-di-(9Z,12Z-octadecadienoyl)-sn-glycero-3-phosphoethanolamine + S-adenosyl-L-methionine = 1,2-di-(9Z,12Z-octadecadienoyl)-sn-glycero-3-phospho-N-methylethanolamine + S-adenosyl-L-homocysteine + H(+) [RHEA:70739]
  1-hexadecanoyl-2-(4Z,7Z,10Z,13Z,16Z,19Z-docosahexaenoyl)-sn-glycero-3-phosphoethanolamine + S-adenosyl-L-methionine = 1-hexadecanoyl-2-(4Z,7Z,10Z,13Z,16Z,19Z-docosahexaenoyl)-sn-glycero-3-phospho-N-methylethanolamine + S-adenosyl-L-homocysteine + H(+) [RHEA:70763]
  1,2-di-(9Z,12Z-octadecadienoyl)-sn-glycero-3-phospho-N-methylethanolamine + S-adenosyl-L-methionine = 1,2-di-(9Z,12Z-octadecadienoyl)-sn-glycero-3-phospho-N,N-dimethylethanolamine + S-adenosyl-L-homocysteine + H(+) [RHEA:70743]
  1-hexadecanoyl-2-(4Z,7Z,10Z,13Z,16Z,19Z-docosahexaenoyl)-sn-glycero-3-phospho-N-methylethanolamine + S-adenosyl-L-methionine = 1-hexadecanoyl-2-(4Z,7Z,10Z,13Z,16Z,19Z-docosahexaenoyl)-sn-glycero-3-phospho-N,N-dimethylethanolamine + S-adenosyl-L-homocysteine + H(+) [RHEA:70767]
  1,2-di-(9Z-octadecenoyl)-sn-glycero-3-phosphoethanolamine + S-adenosyl-L-methionine = 1,2-di-(9Z-octadecenoyl)-sn-glycero-3-phospho-N-methylethanolamine + S-adenosyl-L-homocysteine + H(+) [RHEA:70619]

Pathway: phosphatidylcholine biosynthesis (phospholipid metabolism) in Acanthisitta chloris.
